Organism: Brenthis ino. Proteins placed by automatic annotation (unreviewed entries).

Sub-pathway: isopentenyl diphosphate from (R)-mevalonate
Step 1 of 3: mevalonate kinase (EC 2.7.1.36). Genes: BINO364_LOCUS612 (A0A8J9U4Y8)
  (R)-mevalonate + ATP = (R)-5-phosphomevalonate + ADP + H(+) [RHEA:17065]

Not placed at a step:
Other members. Genes: BINO364_LOCUS10604 (A0A8J9YFR9)

Pathway: isopentenyl diphosphate biosynthesis via mevalonate pathway (isoprenoid biosynthesis) in Brenthis ino.
